Organism: Pseudidiomarina aestuarii. Proteins placed by automatic annotation (unreviewed entries).

Sub-pathway: glycine from L-threonine
Step 1 of 2: L-threonine 3-dehydrogenase (EC 1.1.1.103). Genes: tdh (CWE22_07030, A0A7Z6ZUY5)
  L-threonine + NAD(+) = (2S)-2-amino-3-oxobutanoate + NADH + H(+) [RHEA:13161]
Step 2 of 2: glycine C-acetyltransferase (EC 2.3.1.29). Genes: kbl (CWE22_07025, A0A7Z6ZV12)
  glycine + acetyl-CoA = (2S)-2-amino-3-oxobutanoate + CoA [RHEA:20736]

Pathway: L-threonine degradation via oxydo-reductase pathway (amino-acid degradation) in Pseudidiomarina aestuarii.
